EMBL GEMs Actinopolyspora halophila DSM 43834: Glycine, serine, alanine, and threonine metabolism
Organism: Actinopolyspora halophila DSM 43834
4 reactions and 3 genes.
The model file names no subsystems; reactions are grouped by the subsystem or pathway that their identifiers have in BiGG, VMH, KEGG or MetaCyc, so a group may be only a fragment of its pathway.

- L-2-Amino-3-oxobutanoate + CoA -> Acetyl-CoA + Glycine in the cytosol. Glycine C acetyltransferase  irreversible (EC 2.3.1.37), encoded by WP_017973512.1.
- L-Homoserine + NAD+ <-> L-Aspartate 4-semialdehyde + H+ + NADH in the cytosol. HSDx (EC 1.1.1.3), encoded by WP_017973614.1.
- L-Allo-threonine -> Acetaldehyde + Glycine in the cytosol. L-allo-Threonine Aldolase (EC 4.1.2.5), encoded by WP_017977154.1.
- L-Threonine -> Acetaldehyde + Glycine in the cytosol. Threonine aldolase (EC 4.1.2.5), encoded by WP_017977154.1.

Genes: WP_017973512.1, WP_017973614.1, WP_017977154.1